# Taurine and hypotaurine metabolism - Halomonas binhaiensis
KEGG pathway hbh00430
Organism: Halomonas binhaiensis (Prokaryotes > Bacteria > other Gammaproteobacteria > Halomonas)
Projected from a reference pathway through KEGG orthologs, so not all of it need apply to this organism.
Class: Metabolism > Metabolism of other amino acids

Phosphate acetyltransferase-acetate kinase pathway, acetyl-CoA => acetate (module M00579, complete in this genome)
Step 1: Acetyl-CoA <=> Acetyl phosphate. Acetyl-CoA + Orthophosphate <=> CoA + Acetyl phosphate (R00230, EC 2.3.1.8). Catalysed by phosphate acetyltransferase: pta (E4T21_05915); phosphate acetyltransferase: pta (E4T21_13560).
Step 2: Acetyl phosphate <=> Acetate. ATP + Acetate <=> ADP + Acetyl phosphate (R00315, EC 2.7.2.1). Catalysed by acetate kinase: E4T21_13555.

Further reactions
Sulfoacetaldehyde => Acetyl phosphate + Sulfite. Sulfoacetaldehyde + Orthophosphate <=> Acetyl phosphate + Sulfite (R05651, EC 2.3.3.15). Catalysed by sulfoacetaldehyde acetyltransferase: xsc (E4T21_05910).
L-Glutamate => 2-Oxoglutarate. L-Glutamate + NAD+ + H2O <=> 2-Oxoglutarate + Ammonia + NADH + H+ (R00243, EC 1.4.1.2). Catalysed by glutamate dehydrogenase: E4T21_05900.
Taurine => Sulfoacetaldehyde. Taurine + H2O + 2 Ferricytochrome c <=> Sulfoacetaldehyde + Ammonia + 2 Ferrocytochrome c + 2 H+ (R01685, EC 1.4.2.-). Catalysed by taurine dehydrogenase small subunit: E4T21_05930; taurine dehydrogenase large subunit: E4T21_05935.
Taurine => 5-L-Glutamyl-taurine. (5-L-Glutamyl)-peptide + Taurine <=> Peptide + 5-L-Glutamyl-taurine (R01687, EC 2.3.2.2). Catalysed by gamma-glutamyltranspeptidase / glutathione hydrolase: E4T21_06530, ggt (E4T21_10815).
L-Alanine <=> Pyruvate. L-Alanine + NAD+ + H2O <=> Pyruvate + Ammonia + NADH + H+ (R00396, EC 1.4.1.1). Catalysed by alanine dehydrogenase: ald (E4T21_02860).

Modules complete in this genome
Phosphate acetyltransferase-acetate kinase pathway, acetyl-CoA => acetate (M00579)
